# Phenylalanine metabolism - Clavibacter michiganensis subsp. michiganensis
KEGG pathway cmi00360
Organism: Clavibacter michiganensis subsp. michiganensis (Prokaryotes > Bacteria > Actinomycetota > Clavibacter)
Derived from the reference map by orthology, which does not show that the pathway is active here.
Class: Metabolism > Amino acid metabolism

## Reactions
trans-Cinnamate => cis-3-(3-Carboxyethenyl)-3,5-cyclohexadiene-1,2-diol. trans-Cinnamate + Oxygen + NADH + H+ <=> cis-3-(3-Carboxyethenyl)-3,5-cyclohexadiene-1,2-diol + NAD+ (R06783, EC 1.14.12.19). Catalysed by 3-phenylpropionate/trans-cinnamate dioxygenase ferredoxin component: CMM_1729.
Phenylpropanoate => cis-3-(Carboxy-ethyl)-3,5-cyclo-hexadiene-1,2-diol. Phenylpropanoate + Oxygen + NADH + H+ <=> cis-3-(Carboxy-ethyl)-3,5-cyclo-hexadiene-1,2-diol + NAD+ (R06782, EC 1.14.12.19). Catalysed by 3-phenylpropionate/trans-cinnamate dioxygenase ferredoxin component: CMM_1729.
Phenylpyruvate <=> L-Phenylalanine. L-Phenylalanine + 2-Oxoglutarate <=> Phenylpyruvate + L-Glutamate (R00694, EC 2.6.1.1, 2.6.1.9). Catalysed by aspartate aminotransferase: aspC (CMM_2790); histidinol-phosphate aminotransferase: hisC1 (CMM_1509), hisC2 (CMM_2945).
2-Phenylacetamide => Phenylacetic acid. 2-Phenylacetamide + H2O <=> Phenylacetic acid + Ammonia (R02540, EC 3.5.1.4). Catalysed by amidase: CMM_1127, CMM_2656.
